# RNA biosynthesis > RNA polymerase II-dependent transcription > transcription co-activation > MEDIATOR complex > tail module > component MED3/MED27

Organism: Lupinus albus
Source: MapMan bin assignment (PLAZA 5.0)

Genes assigned to this bin (1):
- Lalb_Chr20g0111381

Identifier: 15.3.4.4.3.2
Parent bin: RNA biosynthesis > RNA polymerase II-dependent transcription > transcription co-activation > MEDIATOR complex > tail module
